Siroheme biosynthesis in Paraclostridium benzoelyticum

Class: Porphyrin-containing compound metabolism. Proteins placed by automatic annotation (unreviewed entries).

Sub-pathway: sirohydrochlorin from precorrin-2
Step 1 of 1: precorrin-2 dehydrogenase (EC 1.3.1.76). Genes: VN21_10090 (A0A0M3DEZ3)
  precorrin-2 + NAD(+) = sirohydrochlorin + NADH + 2 H(+) [RHEA:15613]
